Seed development

Organism: Vigna radiata
Source: Plant Reactome R-VRA-9623902; GO: seed development (GO:0048316)

Inferred computationally, by protein orthology, from the curated rice pathway; names of forms and residue numbers follow that pathway's proteins.

Part of: Reproductive structure development
Child pathways:
- Regulatory network of nutrient accumulation
- Regulation of seed size

Genes (sub-pathways included) (115): LOC106752882, LOC106753129, LOC106753258, LOC106753645, LOC106754076, LOC106754121, LOC106754587, LOC106754804, LOC106755055, LOC106755766, LOC106756068, LOC106756092, LOC106756210, LOC106756232, LOC106757210, LOC106757532, LOC106757576, LOC106757701, LOC106757730, LOC106757849, LOC106757937, LOC106759296, LOC106759310, LOC106759330, LOC106759601, LOC106760031, LOC106761950, LOC106761973, LOC106761985, LOC106762031, LOC106762054, LOC106762212, LOC106762392, LOC106762405, LOC106762406, LOC106762490, LOC106762605, LOC106762857, LOC106762937, LOC106763010, LOC106764792, LOC106764849, LOC106764896, LOC106764946, LOC106765074, LOC106765098, LOC106765162, LOC106765250, LOC106766569, LOC106766802, LOC106767349, LOC106767796, LOC106768179, LOC106768188, LOC106768349, LOC106768352, LOC106768382, LOC106768384, LOC106768448, LOC106768632, LOC106768666, LOC106769171, LOC106769358, LOC106769394, LOC106769409, LOC106770749, LOC106770989, LOC106771127, LOC106771165, LOC106771818, LOC106771896, LOC106771950, LOC106772025, LOC106772035, LOC106772084, LOC106772162, LOC106772176, LOC106772272, LOC106772286, LOC106772303, LOC106772359, LOC106772536, LOC106772811, LOC106772866, LOC106774056, LOC106774072, LOC106774139, LOC106774409, LOC106775012, LOC106775725, LOC106775746, LOC106775768, LOC106775853, LOC106775894, LOC106775916, LOC106775934, LOC106776073, LOC106776141, LOC106777723, LOC106778608, LOC106778791, LOC106778860, LOC106779475, LOC106779491, LOC106779543, LOC106779557, LOC106779810, LOC106780166, LOC106780356, Vradi01g05150, Vradi0284s00060, Vradi05g12780, Vradi07g27260, Vradi08g14590, sbeII